Pyruvate fermentation to lactate in Echinostoma caproni

Class: Fermentation. Proteins placed by automatic annotation (unreviewed entries).

Sub-pathway: (S)-lactate from pyruvate
Step 1 of 1: L-lactate dehydrogenase (EC 1.1.1.27). Genes: ECPE_LOCUS5966 (A0A183AG81)
  (S)-lactate + NAD(+) = pyruvate + NADH + H(+) [RHEA:23444]
